Urea cycle in Monilinia fructicola

Class: Nitrogen metabolism. Proteins placed by automatic annotation (unreviewed entries).

Sub-pathway: L-ornithine and urea from L-arginine
Step 1 of 1: arginase (EC 3.5.3.1). Genes: EYC84_009265 (A0A5M9JHY1)
  L-arginine + H2O = urea + L-ornithine [RHEA:20569]
